Organism: Xanthomonas campestris pv. campestris str. ATCC 33913. Proteins placed by automatic annotation (unreviewed entries).

Sub-pathway: 5-amino-1-(5-phospho-D-ribosyl)imidazole-4-carboxylate from 5-amino-1-(5-phospho-D-ribosyl)imidazole (N5-CAIR route)
Step 1 of 2: 5-(carboxyamino)imidazole ribonucleotide synthase (EC 6.3.4.18). Genes: purK (XCC2502, Q8P7V6)
  5-amino-1-(5-phospho-beta-D-ribosyl)imidazole + hydrogencarbonate + ATP = 5-carboxyamino-1-(5-phospho-D-ribosyl)imidazole + ADP + phosphate + 2 H(+) [RHEA:19317]
Step 2 of 2: 5-(carboxyamino)imidazole ribonucleotide mutase (EC 5.4.99.18). Genes: purE (XCC2503, Q8P7V5)
  5-carboxyamino-1-(5-phospho-D-ribosyl)imidazole + H(+) = 5-amino-1-(5-phospho-D-ribosyl)imidazole-4-carboxylate [RHEA:13193]

Sub-pathway: 5-amino-1-(5-phospho-D-ribosyl)imidazole-4-carboxamide from 5-amino-1-(5-phospho-D-ribosyl)imidazole-4-carboxylate
Step 2 of 2: adenylosuccinate lyase (EC 4.3.2.2). Genes: purB (XCC1492, Q8PAJ1)
  N(6)-(1,2-dicarboxyethyl)-AMP = fumarate + AMP [RHEA:16853]
  (2S)-2-[5-amino-1-(5-phospho-beta-D-ribosyl)imidazole-4-carboxamido]succinate = 5-amino-1-(5-phospho-beta-D-ribosyl)imidazole-4-carboxamide + fumarate [RHEA:23920]

Sub-pathway: N(1)-(5-phospho-D-ribosyl)glycinamide from 5-phospho-alpha-D-ribose 1-diphosphate
Step 1 of 2: amidophosphoribosyltransferase (EC 2.4.2.14). Genes: purF (XCC0953, Q8PC02)
  5-phospho-beta-D-ribosylamine + L-glutamate + diphosphate = 5-phospho-alpha-D-ribose 1-diphosphate + L-glutamine + H2O [RHEA:14905]

Sub-pathway: N(2)-formyl-N(1)-(5-phospho-D-ribosyl)glycinamide from N(1)-(5-phospho-D-ribosyl)glycinamide (10-formyl THF route)
Step 1 of 1: phosphoribosylglycinamide formyltransferase 1 (EC 2.1.2.2). Genes: purN (XCC2791, Q8P723)
  N(1)-(5-phospho-beta-D-ribosyl)glycinamide + (6R)-10-formyltetrahydrofolate = N(2)-formyl-N(1)-(5-phospho-beta-D-ribosyl)glycinamide + (6S)-5,6,7,8-tetrahydrofolate + H(+) [RHEA:15053]

Sub-pathway: formate from 10-formyl-5,6,7,8-tetrahydrofolate
Step 1 of 1: formyltetrahydrofolate deformylase (EC 3.5.1.10). Genes: purU (XCC0310, Q8PDM5)
  (6R)-10-formyltetrahydrofolate + H2O = (6S)-5,6,7,8-tetrahydrofolate + formate + H(+) [RHEA:19833]

Pathway: IMP biosynthesis via de novo pathway (purine metabolism) in Xanthomonas campestris pv. campestris str. ATCC 33913.
